Isopentenyl diphosphate biosynthesis via DXP pathway in Pontibacter mucosus

Class: Isoprenoid biosynthesis. Proteins placed by automatic annotation (unreviewed entries).

Sub-pathway: isopentenyl diphosphate from 1-deoxy-D-xylulose 5-phosphate
Step 1 of 6: 1-deoxy-D-xylulose-5-phosphate reductoisomerase (EC 1.1.1.267). Genes: dxr (C8N40_104240, A0A2T5YJL4)
  2-C-methyl-D-erythritol 4-phosphate + NADP(+) = 1-deoxy-D-xylulose 5-phosphate + NADPH + H(+) [RHEA:13717]
Step 2 of 6: 2-C-methyl-D-erythritol 4-phosphate cytidylyltransferase (EC 2.7.7.60). Genes: ispD (C8N40_10171, A0A2T5YSF2)
  2-C-methyl-D-erythritol 4-phosphate + CTP + H(+) = 4-CDP-2-C-methyl-D-erythritol + diphosphate [RHEA:13429]
Step 3 of 6: 4-(cytidine 5'-diphospho)-2-C-methyl-D-erythritol kinase (EC 2.7.1.148). Genes: ispE (C8N40_104132, A0A2T5YJC4)
  4-CDP-2-C-methyl-D-erythritol + ATP = 4-CDP-2-C-methyl-D-erythritol 2-phosphate + ADP + H(+) [RHEA:18437]
Step 4 of 6: 2-C-methyl-D-erythritol 2,4-cyclodiphosphate synthase (EC 4.6.1.12). Genes: ispF (C8N40_10120, A0A2T5YS80)
  4-CDP-2-C-methyl-D-erythritol 2-phosphate = 2-C-methyl-D-erythritol 2,4-cyclic diphosphate + CMP [RHEA:23864]
Step 5 of 6: (E)-4-hydroxy-3-methylbut-2-enyl-diphosphate synthase (flavodoxin) (EC 1.17.7.3); (E)-4-hydroxy-3-methylbut-2-enyl-diphosphate synthase (ferredoxin) (EC 1.17.7.1). Genes: ispG (C8N40_103217, A0A2T5YLI3)
  (2E)-4-hydroxy-3-methylbut-2-enyl diphosphate + oxidized [flavodoxin] + H2O + 2 H(+) = 2-C-methyl-D-erythritol 2,4-cyclic diphosphate + reduced [flavodoxin] [RHEA:43604]
  (2E)-4-hydroxy-3-methylbut-2-enyl diphosphate + 2 oxidized [2Fe-2S]-[ferredoxin] + H2O = 2-C-methyl-D-erythritol 2,4-cyclic diphosphate + 2 reduced [2Fe-2S]-[ferredoxin] + H(+) [RHEA:26119]
Step 6 of 6: 4-hydroxy-3-methylbut-2-enyl diphosphate reductase (EC 1.17.7.4). Genes: ispH (C8N40_10542, A0A2T5YHG5)
  isopentenyl diphosphate + 2 oxidized [2Fe-2S]-[ferredoxin] + H2O = (2E)-4-hydroxy-3-methylbut-2-enyl diphosphate + 2 reduced [2Fe-2S]-[ferredoxin] + 2 H(+) [RHEA:24488]
  dimethylallyl diphosphate + 2 oxidized [2Fe-2S]-[ferredoxin] + H2O = (2E)-4-hydroxy-3-methylbut-2-enyl diphosphate + 2 reduced [2Fe-2S]-[ferredoxin] + 2 H(+) [RHEA:24825]
Step 6 of 6: 4-hydroxy-3-methylbut-2-enyl diphosphate reductase (EC 1.17.7.4). Genes: ispH (C8N40_11454, A0A2T5Y7E7)
  dimethylallyl diphosphate + 2 oxidized [2Fe-2S]-[ferredoxin] + H2O = (2E)-4-hydroxy-3-methylbut-2-enyl diphosphate + 2 reduced [2Fe-2S]-[ferredoxin] + 2 H(+) [RHEA:24825]
  isopentenyl diphosphate + 2 oxidized [2Fe-2S]-[ferredoxin] + H2O = (2E)-4-hydroxy-3-methylbut-2-enyl diphosphate + 2 reduced [2Fe-2S]-[ferredoxin] + 2 H(+) [RHEA:24488]
